# Prostate cancer - Gorilla gorilla gorilla (western lowland gorilla)
KEGG pathway ggo05215
Organism: Gorilla gorilla gorilla (western lowland gorilla) (Eukaryotes > Animals > Mammals > Primates)
Derived from the reference map by orthology, which does not show that the pathway is active here.
Class: Human Diseases > Cancer: specific types

Interactions and regulation (reference wiring, genes placed by orthology)
GSTP1 has lost its interaction with 2-Amino-1-methyl-6-phenylimidazo[4,5-b]pyridine.
CDKN1B has lost its interaction with the complex of CDK2 + CCNE1/CCNE2.
The complex of CDK2 + CCNE1/CCNE2 phosphorylates RB1.
PTEN/134756931 [PTEN] has lost its interaction with Phosphatidylinositol-3,4,5-trisphosphate.
NKX3-1 has lost its interaction with AKT2/AKT3/AKT1.
AKT2/AKT3/AKT1 activates MDM2, CHUK group (CHUK, IKBKB, IKBKG, 115932121 [IKBKG]) and MTOR by phosphorylation.
AKT2/AKT3/AKT1 inhibits CASP9, BAD, FOXO1/129531741 [FOXO1], CDKN1A, CDKN1B and GSK3B by phosphorylation.
CHUK group phosphorylates NFKBIA.
MDM2 inhibits TP53.
GSK3B inhibits ATF4 group (ATF4, CREB1, CREB5, CREB3L2, CREB3, CREB3L1, CREB3L4, CREB3L3, 101153927 [ATF4]) and CTNNB1 by phosphorylation.
ATF4 group inhibits CREBBP/EP300.
CREBBP/EP300 has lost its interaction with TP53.
CTNNB1 inhibits CREBBP/EP300.
CTNNB1 activates TCF7 group (TCF7, TCF7L1, TCF7L2, LEF1).
TCF7 group induces expression of CCND1/101144860 [CCND1].
E2F1/E2F2/E2F3 dissociates from RB1.
EGF group (EGF, PDGFA, PDGFB, INS, PDGFD, PDGFC, IGF1, TGFA) activates EGFR group (EGFR, FGFR1, PDGFRA, ERBB2, INSRR, IGF1R, PDGFRB, FGFR2).
EGFR group activates PIK3CA group (PIK3CA, PIK3CD, PIK3CB, PIK3R3, PIK3R1, PIK3R2) and GRB2.
PIK3CA group activates PDPK1/101147811 [PDPK1] and AKT2/AKT3/AKT1 via Phosphatidylinositol-3,4,5-trisphosphate.
PDPK1/101147811 [PDPK1] activates AKT2/AKT3/AKT1 by phosphorylation.
GRB2 activates SOS1/SOS2.
SOS1/SOS2 activates HRAS/KRAS/NRAS.
HRAS/KRAS/NRAS activates BRAF/RAF1/ARAF.
BRAF/RAF1/ARAF activates MAP2K1/MAP2K2 by phosphorylation.
MAP2K1/MAP2K2 activates MAPK3/MAPK1 by phosphorylation.
MAPK3/MAPK1 acts indirectly on AR.
AR induces expression of KLK3.
NFKB1/RELA dissociates from NFKBIA.
NFKB1/RELA induces expression of BCL2.
Dihydrotestosterone activates the complex of AR + HSP90AB1 group (HSP90AB1, HSP90AA1, HSP90B1, 109029337 [HSP90A], 115936257 [HSP90A], 101143886 [HSP90B]).
The complex of AR + HSP90AB1 group activates AR.
Testosterone activates the complex of AR + HSP90AB1 group.
Progesterone/Flutamide/Estradiol-17beta activates the complex of AR + HSP90AB1 group.

Genes
PIK3CA (101143811): phosphatidylinositol 4,5-bisphosphate 3-kinase catalytic subunit alpha isoform [K00922; EC 2.7.1.153]
PIK3CD (101146434): phosphatidylinositol 4,5-bisphosphate 3-kinase catalytic subunit delta isoform isoform X1 [K00922; EC 2.7.1.153]
PIK3CB (101152123): phosphatidylinositol 4,5-bisphosphate 3-kinase catalytic subunit beta isoform [K00922; EC 2.7.1.153]
PTEN (101147526): phosphatidylinositol 3,4,5-trisphosphate 3-phosphatase and dual-specificity protein phosphatase PTEN isoform X1 [K01110; EC 3.1.3.16, 3.1.3.48, 3.1.3.67]
134756931: LOW QUALITY PROTEIN: phosphatidylinositol 3,4,5-trisphosphate 3-phosphatase and dual-specificity protein phosphatase PTEN-like [K01110; EC 3.1.3.16, 3.1.3.48, 3.1.3.67]
PLAT (101140046): tissue-type plasminogen activator isoform X1 [K01343; EC 3.4.21.68]
PLAU (101137500): urokinase-type plasminogen activator [K01348; EC 3.4.21.73]
KLK3 (101143851): prostate-specific antigen isoform X3 [K01351; EC 3.4.21.77]
MMP3 (101131989): stromelysin-1 [K01394; EC 3.4.24.17]
MMP9 (101138361): matrix metalloproteinase-9 [K01403; EC 3.4.24.35]
CTNNB1 (101138779): catenin beta-1 isoform X1 [K02105]
BAD (101151128): bcl2-associated agonist of cell death [K02158]
BCL2 (101136123): apoptosis regulator Bcl-2 [K02161]
CDK2 (101134769): cyclin-dependent kinase 2 [K02206; EC 2.7.11.22]
NFKB1 (101153465): nuclear factor NF-kappa-B p105 subunit isoform X1 [K02580]
TCF7 (101149731): transcription factor 7 isoform X1 [K02620]
PIK3R3 (101129336): phosphatidylinositol 3-kinase regulatory subunit gamma isoform X1 [K02649]
PIK3R1 (101130978): phosphatidylinositol 3-kinase regulatory subunit alpha isoform X2 [K02649]
PIK3R2 (101135298): phosphatidylinositol 3-kinase regulatory subunit beta [K02649]
HRAS (101136425): GTPase HRas isoform X1 [K02833]
GSK3B (101125534): glycogen synthase kinase-3 beta isoform X1 [K03083; EC 2.7.11.26]
SOS1 (101130824): son of sevenless homolog 1 isoform X1 [K03099]
SOS2 (101137539): son of sevenless homolog 2 [K03099]
HSP90AB1 (101143849): heat shock protein HSP 90-beta [K04079]
HSP90AA1 (109025530): heat shock protein HSP 90-alpha [K04079]
109029337: heat shock protein HSP 90-beta-like [K04079]
115936257: LOW QUALITY PROTEIN: heat shock protein HSP 90-alpha-like [K04079]
EGF (101153700): pro-epidermal growth factor isoform X1 [K04357]
PDGFA (101132059): platelet-derived growth factor subunit [K04359]
EGFR (101126190): epidermal growth factor receptor isoform X1 [K04361; EC 2.7.10.1]
FGFR1 (101152179): fibroblast growth factor receptor 1 isoform X1 [K04362; EC 2.7.10.1]
PDGFRA (101124928): platelet-derived growth factor receptor alpha isoform X2 [K04363; EC 2.7.10.1]
GRB2 (101133976): growth factor receptor-bound protein 2 [K04364]
BRAF (101145098): serine/threonine-protein kinase B-raf isoform X1 [K04365; EC 2.7.11.1]
RAF1 (101136454): RAF proto-oncogene serine/threonine-protein kinase isoform X3 [K04366; EC 2.7.11.1]
MAP2K1 (101132391): dual specificity mitogen-activated protein kinase kinase 1 isoform X1 [K04368; EC 2.7.12.2]
MAP2K2 (101126885): dual specificity mitogen-activated protein kinase kinase 2 [K04369; EC 2.7.12.2]
MAPK3 (101135988): LOW QUALITY PROTEIN: mitogen-activated protein kinase 3 [K04371; EC 2.7.11.24]
MAPK1 (101140164): mitogen-activated protein kinase 1 [K04371; EC 2.7.11.24]
ATF4 (101139584): cyclic AMP-dependent transcription factor ATF-4 [K04374]
101153927: cyclic AMP-dependent transcription factor ATF-4 [K04374]
IL1R2 (101132361): interleukin-1 receptor type 2 isoform X2 [K04387]
CASP9 (101130414): caspase-9 isoform X1 [K04399; EC 3.4.22.62]
TP53 (101133524): cellular tumor antigen p53 isoform X3 [K04451]
AKT2 (101137723): RAC-beta serine/threonine-protein kinase isoform X1 [K04456; EC 2.7.11.1]
AKT3 (101138019): RAC-gamma serine/threonine-protein kinase [K04456; EC 2.7.11.1]
AKT1 (129526696): RAC-alpha serine/threonine-protein kinase [K04456; EC 2.7.11.1]
CHUK (101137405): inhibitor of nuclear factor kappa-B kinase subunit alpha isoform X1 [K04467; EC 2.7.11.10]
TCF7L1 (101151621): transcription factor 7-like 1 isoform X1 [K04490]
TCF7L2 (109025238): transcription factor 7-like 2 isoform X1 [K04491]
LEF1 (101140253): lymphoid enhancer-binding factor 1 isoform X2 [K04492]
CREBBP (101144808): CREB-binding protein isoform X1 [K04498; EC 2.3.1.48]
EP300 (101153383): histone acetyltransferase p300 isoform X2 [K04498; EC 2.3.1.48]
CCND1 (101130447): G1/S-specific cyclin-D1 [K04503]
101144860: G1/S-specific cyclin-D1 [K04503]
INS (101132604): insulin isoform X1 [K04526]
GRM1 (101150458): metabotropic glutamate receptor 1 isoform X1 [K04603]
GRM5 (101148125): metabotropic glutamate receptor 5 isoform X1 [K04604]
NFKBIA (101128204): NF-kappa-B inhibitor alpha [K04734]
RELA (101150285): transcription factor p65 [K04735]
ERBB2 (101140885): receptor tyrosine-protein kinase erbB-2 isoform X2 [K05083; EC 2.7.10.1]
INSRR (101125625): insulin receptor-related protein [K05086; EC 2.7.10.1]
IGF1R (101154546): insulin-like growth factor 1 receptor isoform X1 [K05087; EC 2.7.10.1]
PDGFRB (101150577): platelet-derived growth factor receptor beta isoform X1 [K05089; EC 2.7.10.1]
FGFR2 (101153046): fibroblast growth factor receptor 2 isoform X11 [K05093; EC 2.7.10.1]
PDGFD (101134877): platelet-derived growth factor [K05450]
PDGFC (101144807): platelet-derived growth factor [K05450]
IGF1 (101154397): insulin-like growth factor I isoform X4 [K05459]
CREB1 (101144410): cyclic AMP-responsive element-binding protein 1 isoform X4 [K05870]
PDPK1 (101147096): 3-phosphoinositide-dependent protein kinase 1 isoform X1 [K06276; EC 2.7.11.1]
101147811: LOW QUALITY PROTEIN: putative 3-phosphoinositide-dependent protein kinase 2 [K06276; EC 2.7.11.1]
RB1 (101133237): retinoblastoma-associated protein isoform X1 [K06618]
E2F3 (101138211): transcription factor E2F3 isoform X3 [K06620]
CDKN1B (101147653): cyclin-dependent kinase inhibitor 1B [K06624]
CDKN1A (101126640): cyclin-dependent kinase inhibitor 1 isoform X1 [K06625]
CCNE1 (101134470): G1/S-specific cyclin-E1 isoform X1 [K06626]
CCNE2 (101153263): G1/S-specific cyclin-E2 [K06626]
MDM2 (101129964): E3 ubiquitin-protein ligase Mdm2 isoform X1 [K06643; EC 2.3.2.27]
FOXO1 (101151399): forkhead box protein O1 isoform X1 [K07201]
129531741: forkhead box protein O1 [K07201]
MTOR (101138990): serine/threonine-protein kinase mTOR [K07203; EC 2.7.11.1]
IKBKB (101141659): inhibitor of nuclear factor kappa-B kinase subunit beta isoform X1 [K07209; EC 2.7.11.10]
IKBKG (101145841): NF-kappa-B essential modulator isoform X1 [K07210]
115932121: NF-kappa-B essential modulator-like [K07210]
KRAS (101144039): GTPase KRas isoform X1 [K07827]
NRAS (101146562): GTPase NRas [K07828]
AR (101143627): androgen receptor isoform X1 [K08557]
TGFA (101140326): protransforming growth factor alpha isoform X1 [K08774]
ARAF (101134493): serine/threonine-protein kinase A-Raf [K08845; EC 2.7.11.1]
CREB5 (101153965): cyclic AMP-responsive element-binding protein 5 isoform X1 [K09047]
CREB3L2 (101128609): cyclic AMP-responsive element-binding protein 3-like protein 2 isoform X1 [K09048]
CREB3 (101144135): cyclic AMP-responsive element-binding protein 3 [K09048]
CREB3L1 (101144628): cyclic AMP-responsive element-binding protein 3-like protein 1 [K09048]
CREB3L4 (101152081): cyclic AMP-responsive element-binding protein 3-like protein 4 isoform X1 [K09048]
CREB3L3 (129528837): cyclic AMP-responsive element-binding protein 3-like protein 3 isoform X1 [K09048]
ZEB1 (101134386): zinc finger E-box-binding homeobox 1 isoform X3 [K09299]
NKX3-1 (101150004): homeobox protein Nkx-3.1 [K09348]
E2F2 (129533700): transcription factor E2F2 isoform X1 [K09389]
ERG (101146884): transcriptional regulator ERG isoform X2 [K09435]
HSP90B1 (101127820): endoplasmin [K09487]
101143886: endoplasmin-like [K09487]
TMPRSS2 (101134135): transmembrane protease serine 2 isoform X4 [K09633; EC 3.4.21.122]
SRD5A2 (101138758): 3-oxo-5-alpha-steroid 4-dehydrogenase 2 [K12344; EC 1.3.1.22]
FOLR2 (101123692): folate receptor [K13649]
101152334: folate receptor [K13649]
101152944: folate receptor [K13649]
101147888: glutamate carboxypeptidase 2 [K14592; EC 3.4.17.21]
101149915: glutamate carboxypeptidase 2 isoform X1 [K14592; EC 3.4.17.21]
115936225: LOW QUALITY PROTEIN: putative N-acetylated-alpha-linked acidic dipeptidase [K14592; EC 3.4.17.21]
SLC19A1 (101152295): solute carrier family 19 (folate transporter), member 1 [K14609]
SLC46A1 (101124330): MFS transporter, PCFT/HCP family, solute carrier family 46 (folate transporter), member 1 [K14613]
ETV5 (101133848): ETS translocation variant 5 [K15593]
SPINT1 (101153457): kunitz-type protease inhibitor 1 [K15619]
PDGFB (101138492): platelet-derived growth factor subunit [K17386]
E2F1 (101137595): transcription factor E2F1 [K17454]
GSTP1 (101141693): glutathione S-transferase P [K23790; EC 2.5.1.18]
